EMBL GEMs Proteiniphilum saccharofermentans: Aromatic Acid Breakdown
Organism: Proteiniphilum saccharofermentans
3 reactions and 2 genes.
The model file names no subsystems; reactions are grouped by the subsystem or pathway that their identifiers have in BiGG, VMH, KEGG or MetaCyc, so a group may be only a fragment of its pathway.

1. HPA permease
   H+ [periplasm] + 3 Hydroxyphenylacetic acid [periplasm] => H+ [cytosol] + 3 Hydroxyphenylacetic acid [cytosol]
   Genes: WP_076931911.1

2. HPA monooxygenase, EC 1.14.14.9
   H+ + NADH + O2 + 3 Hydroxyphenylacetic acid => H2O + NAD+ + 3-4-Dihydroxyphenylacetate  (cytosol)

3. Phenylacetic acid transport via outer membrane porin
   Phenylacetic acid [extracellular space] <=> Phenylacetic acid [periplasm]
   Genes: WP_076928423.1

Genes: WP_076931911.1, WP_076928423.1